Nicotinate and nicotinamide metabolism - Anaerotruncus colihominis
KEGG pathway acol00760
Organism: Anaerotruncus colihominis (Prokaryotes > Bacteria > Clostridia > Anaerotruncus)
The steps and any description are KEGG's general ones. This genome's genes are matched to them by orthology.
Class: Metabolism > Metabolism of cofactors and vitamins

NAD biosynthesis, aspartate => quinolinate => NAD (module M00115, partly present)
1. L-Aspartate => Iminoaspartate. L-Aspartate + NAD+ <=> Iminoaspartate + NADH + H+ (R07410, EC 1.4.1.21). Catalysed by aspartate dehydrogenase: K5I23_15805. Alternatively: L-Aspartate + NADP+ <=> Iminoaspartate + NADPH + H+ (R07407, EC 1.4.1.21). Catalysed by aspartate dehydrogenase: K5I23_15805.
2. Iminoaspartate => Quinolinate. Reaction R04292. No gene is listed for this step.
3. Quinolinate => Nicotinate D-ribonucleotide. Reaction R03348. No gene is listed for this step.
4. Nicotinate D-ribonucleotide <=> Deamino-NAD+. ATP + Nicotinate D-ribonucleotide <=> Diphosphate + Deamino-NAD+ (R03005, EC 2.7.7.18). Catalysed by nicotinate-nucleotide adenylyltransferase: nadD (K5I23_00390), nadD (K5I23_00895).
5. Deamino-NAD+ => NAD+. ATP + Deamino-NAD+ + L-Glutamine + H2O <=> AMP + Diphosphate + NAD+ + L-Glutamate (R00257, EC 6.3.5.1). Catalysed by NAD+ synthase (glutamine-hydrolysing): K5I23_04390.

Further reactions
Maleic acid <=> Fumarate (R01087, EC 5.2.1.1). Catalysed by maleate isomerase: K5I23_05250.
Nicotinate => 6-Hydroxynicotinate. Nicotinate + NADP+ + H2O <=> 6-Hydroxynicotinate + NADPH + H+ (R01720, EC 1.17.1.5). Catalysed by nicotinate dehydrogenase FAD-subunit: K5I23_11315; nicotinate dehydrogenase small FeS subunit: K5I23_11320; nicotinate dehydrogenase large molybdopterin subunit: K5I23_11325.
6-Hydroxynicotinate => 6-Oxo-1,4,5,6-tetrahydronicotinate. 6-Hydroxynicotinate + Reduced ferredoxin <=> 6-Oxo-1,4,5,6-tetrahydronicotinate + Oxidized ferredoxin (R03164, EC 1.3.7.1). Catalysed by 6-hydroxynicotinate reductase: K5I23_11295.
6-Oxo-1,4,5,6-tetrahydronicotinate => 2-Formylglutarate. 6-Oxo-1,4,5,6-tetrahydronicotinate + 2 H2O <=> 2-Formylglutarate + Ammonia (R07984, EC 3.5.2.18). Catalysed by enamidase: K5I23_11290, K5I23_08380.
2-Formylglutarate => (S)-2-(Hydroxymethyl)glutarate. 2-Formylglutarate + NADH + H+ <=> (S)-2-(Hydroxymethyl)glutarate + NAD+ (R07985, EC 1.1.1.291). Catalysed by 2-hydroxymethylglutarate dehydrogenase: K5I23_11310.
2-Methyleneglutarate <=> Methylitaconate (R03908, EC 5.4.99.4). Catalysed by 2-methyleneglutarate mutase: K5I23_11340.
Methylitaconate <=> 2,3-Dimethylmaleate (R03070, EC 5.3.3.6). Catalysed by methylitaconate Delta-isomerase: K5I23_11345.
(2R,3S)-2,3-Dimethylmalate <=> Propanoate + Pyruvate (R01355, EC 4.1.3.32). Catalysed by 2,3-dimethylmalate lyase: K5I23_11355.
Nicotinate D-ribonucleotide <=> Nicotinate. Nicotinate D-ribonucleotide + Diphosphate + ADP + Orthophosphate <=> Nicotinate + 5-Phospho-alpha-D-ribose 1-diphosphate + ATP + H2O + H+ (R01724, EC 6.3.4.21). Catalysed by nicotinate phosphoribosyltransferase: K5I23_15010.
Nicotinate D-ribonucleotide => Nicotinate D-ribonucleoside. Nicotinate D-ribonucleotide + H2O <=> Nicotinate D-ribonucleoside + Orthophosphate (R03346, EC 3.1.3.5). Catalysed by 5'-nucleotidase / UDP-sugar diphosphatase: K5I23_01795.
Nicotinate D-ribonucleoside <=> Nicotinate. Nicotinate D-ribonucleoside + Orthophosphate <=> Nicotinate + alpha-D-Ribose 1-phosphate + H+ (R02295, EC 2.4.2.1). Catalysed by purine-nucleoside phosphorylase: K5I23_00985.
Deamino-NAD+ => Nicotinate D-ribonucleotide. Deamino-NAD+ + H2O <=> AMP + Nicotinate D-ribonucleotide (R03004, EC 3.6.1.9). Catalysed by nucleoside triphosphate diphosphatase: mazG (K5I23_16985).
NAD+ => Nicotinamide D-ribonucleotide. NAD+ + H2O <=> AMP + Nicotinamide D-ribonucleotide (R00103, EC 3.6.1.9). Catalysed by nucleoside triphosphate diphosphatase: mazG.
Nicotinamide D-ribonucleotide <=> NAD+. ATP + Nicotinamide D-ribonucleotide <=> Diphosphate + NAD+ (R00137, EC 2.7.7.18). Catalysed by nicotinate-nucleotide adenylyltransferase: nadD.
NAD+ => NADP+. ATP + NAD+ <=> ADP + NADP+ (R00104, EC 2.7.1.23). Catalysed by NAD+ kinase: K5I23_15200.
NAD+ => Nicotinamide. NAD+ + Histone N6-acetyl-L-lysine + H2O <=> Nicotinamide + Histone-L-lysine + O-Acetyl-ADP-ribose + H+ (R10633, EC 2.3.1.286). Catalysed by NAD-dependent protein deacetylase/lipoamidase: K5I23_06495.
NAD+ => Nicotinamide. NAD+ + Protein N6-acetyl-L-lysine + H2O <=> Nicotinamide + Protein lysine + O-Acetyl-ADP-ribose + H+ (R10634, EC 2.3.1.286). Catalysed by NAD-dependent protein deacetylase/lipoamidase: K5I23_06495.
Nicotinamide D-ribonucleotide => Nicotinamide-beta-riboside. Nicotinamide D-ribonucleotide + H2O <=> Nicotinamide-beta-riboside + Orthophosphate (R02323, EC 3.1.3.5). Catalysed by 5'-nucleotidase / UDP-sugar diphosphatase: K5I23_01795.
Nicotinamide-beta-riboside <=> Nicotinamide. Nicotinamide-beta-riboside + Orthophosphate <=> Nicotinamide + alpha-D-Ribose 1-phosphate (R02294, EC 2.4.2.1). Catalysed by purine-nucleoside phosphorylase: K5I23_00985.
